Protein biosynthesis > translation initiation > mRNA loading > mRNA poly-A-tail binding factor (PABP)
Medicago truncatula, MapMan bin assignment (PLAZA 5.0)

Identifier: 17.4.2.5
Parent bin: Protein biosynthesis > translation initiation > mRNA loading

Genes assigned to this bin (8):
Medtr3g102040, Medtr6g040070, Medtr4g085540, Medtr1g061870, Medtr6g040190, Medtr7g102730, Medtr1g019150, Medtr1g097440
